MapMan bin: Nutrient uptake > metal homeostasis > iron > regulation > bHLH-IVa-class iron homeostasis regulator
Species: Cucumis sativus L.
Database: MapMan bin assignment (PLAZA 5.0)
Identifier: 25.4.2.1.7
Parent bin: Nutrient uptake > metal homeostasis > iron > regulation

Genes assigned to this bin (4):
CsaV3_6G044560, CsaV3_6G044570, CsaV3_6G044580, CsaV3_7G007460
